Type III secretion system in Lonsdalea britannica 477

Genome GCF_003515985.1 (Gammaproteobacteria); 17 of 37 orthologous groups present.

- FlgN, Flagellar biosynthesis/type III secretory pathway chaperone FlgN (COG3418): CKQ53_RS11945 (WP_085651922.1, 145 aa)
- MltE, Lytic murein transglycosylase or regulatory protein (may contain LysM/invasin domain), includes type III secretion system proteins IagB/IpgF/YsaH (COG0741): CKQ53_RS00875 (WP_094118388.1, 462 aa), CKQ53_RS02890 (WP_094118067.1, 642 aa), CKQ53_RS08980 (WP_094117852.1, 357 aa)
- SctD, Type III secretion system inner ring protein YscD/PrgH/EscD/HrpQ, SctD family (COG6011): CKQ53_RS13640 (WP_085653539.1, 308 aa)
- SctG, Type III secretion system pilotin YscW/InvH/MxiM, SctG/YbaY family (COG3126): CKQ53_RS09850 (WP_085652949.1, 190 aa)
- SctI, Type III secretion system inner rod protein YscI/LcrO/PrgJ/MxiI/HrpB, SctI family (COG6013): CKQ53_RS13680 (WP_094118518.1, 122 aa)
- SctJ, Type III secretion system inner ring protein YscJ/PrgK/MxiJ/HrcJ, SctJ family (COG4669): CKQ53_RS13685 (WP_085653547.1, 258 aa)
- SctL, Flagellar biosynthesis/Type III secretion system stator protein FliH/YscL/OrgB/HrpE, SctL family (COG1317): CKQ53_RS12045 (WP_094118295.1, 232 aa)
- SctN, Flagellar biosynthesis/Type III secretion system ATPase FliI/YscN/InvC/EscN, SctN family (COG1157): CKQ53_RS12050 (WP_094118294.1, 452 aa), CKQ53_RS13635 (WP_085653538.1, 460 aa)
- SctQ, Flagellar biosynthesis/Type III secretion system protein FliN/YscQ/SpaO/HrcQ, SctQ family (COG1886): CKQ53_RS12075 (WP_094118292.1, 137 aa), CKQ53_RS13620 (WP_094118516.1, 357 aa)
- SctR, Type III secretion system protein YscR/SpaP/EscR/HrcR, SctR family (COG4790): CKQ53_RS13615 (WP_094118515.1, 217 aa)
- SctS, Type III secretion system protein YscS/SpaQ/EscS/HrcS, SctS family (COG4794): CKQ53_RS13610 (WP_094118514.1, 86 aa)
- SctT, Type III secretion system protein YscT/SpaR/EscT/HrcT, SctT family (COG4791): CKQ53_RS13605 (WP_085653532.1, 267 aa)
- SctU, Type III secretion system protein YscU/SpaS/EscU/HrcU, SctU family (COG4792): CKQ53_RS13600 (WP_085653531.1, 365 aa)
- SctV, Type III secretion system gate protein YscV/InvA/EscV/HrcV, SctV family (COG4789): CKQ53_RS13645 (WP_085653540.1, 702 aa)
- SctW, Type III secretion system gate keeper YopN/LcrE/InvE/HrpJ, SctW family (COG6017): CKQ53_RS13650 (WP_118895088.1, 382 aa)
- TyeA, Type III secretion system gate regulator TyeA, interacts with or fused to YopN/HrpJ/SctW (COG6024): CKQ53_RS13650 (WP_118895088.1, 382 aa)
- YscB, Type III secretion system pore protein YscB, YscB/CesT family (COG6020): CKQ53_RS05775 (WP_094117892.1, 157 aa), CKQ53_RS14155 (WP_085651346.1, 143 aa)
Not found in this genome: LcrH (COG6021), LcrQ (COG6030), SctA (COG6009), SctB (COG6010), SctE (COG5613), SctF (COG6012), SctK (COG6014), SctO (COG6015), SctP (COG6016), SycN (COG6023), YlqH (COG2257), YopE (COG6025), YopH (COG5599), YopM (COG4886), YopP (COG6026), YopR (COG6028), YopT (COG6029), YscE (COG6019), YscG (COG6018), YscX (COG6022)
